L-homocysteine biosynthesis in Siculibacillus lacustris

Class: Amino-acid biosynthesis. Proteins placed by automatic annotation (unreviewed entries).

Sub-pathway: L-homocysteine from S-adenosyl-L-homocysteine
Step 1 of 1: adenosylhomocysteinase (EC 3.13.2.1). Genes: ahcY (EYW49_06870, A0A4Q9VTY9)
  S-adenosyl-L-homocysteine + H2O = L-homocysteine + adenosine [RHEA:21708]
